# Cell cycle organisation > organellar DNA replication > DNA recombination > recombination mediator (Whirly)

Organism: Acer truncatum
Source: MapMan bin assignment (PLAZA 5.0)

Genes assigned to this bin (2):
- Atru.chr11.1896
- Atru.chr13.2588

Identifier: 13.5.7.1
Parent bin: Cell cycle organisation > organellar DNA replication > DNA recombination
